A KEGG organism pathway
Organism: Otolemur garnettii (small-eared galago) (Eukaryotes > Animals > Mammals > Primates)
Genes are placed on KEGG's reference pathway by orthology. The organism may not use every step.

Reactions:
  (Glc)3 (GlcNAc)2 (Man)9 (PP-Dol)1 + Protein asparagine => Dolichyl diphosphate + (Glc)3 (GlcNAc)2 (Man)9 (Asn)1. Protein asparagine + G00008 <=> Dolichyl diphosphate + G00009 (R05976, EC 2.4.99.18). Catalysed by dolichyl-diphosphooligosaccharide---protein glycosyltransferase: STT3A (100941691), STT3B (100961680); dolichyl-diphosphooligosaccharide---protein glycosyltransferase subunit 1 (ribophorin I): RPN1 (100955573); dolichyl-diphosphooligosaccharide---protein glycosyltransferase subunit 2 (ribophorin II): RPN2 (100940387); dolichyl-diphosphooligosaccharide---protein glycosyltransferase subunit DAD1/OST2: DAD1 (100956353); dolichyl-diphosphooligosaccharide---protein glycosyltransferase subunit DDOST/WBP1: DDOST (100954876); dolichyl-diphosphooligosaccharide---protein glycosyltransferase subunit MAGT1/TUSC3: MAGT1 (100952143), TUSC3 (100965119); oligosaccharyltransferase complex subunit OSTC: OSTC (100959781); transmembrane protein 258: TMEM258 (100955275), 100961297; dolichyl-diphosphooligosaccharide--protein glycosyltransferase subunit KCP2: KRTCAP2 (100946423).
  (GlcNAc)2 (Man)9 (Asn)1 => (GlcNAc)2 (Man)8 (Asn)1. H2O + G00011 <=> D-Mannose + G10694 (R06722, EC 3.2.1.209). Catalysed by endoplasmic reticulum Man9GlcNAc2 1,2-alpha-mannosidase: MAN1B1 (100964793).
  (GlcNAc)2 (Man)8 (Asn)1 => (GlcNAc)2 (Man)5 (Asn)1. G10694 + 3 H2O <=> G00012 + 3 D-Mannose (R12479, EC 3.2.1.113). Catalysed by mannosyl-oligosaccharide alpha-1,2-mannosidase: MAN1A1 (100940869), MAN1A2 (100943254), MAN1C1 (100960639).
  (GlcNAc)2 (Man)5 (Asn)1 => (GlcNAc)3 (Man)5 (Asn)1. UDP-N-acetyl-D-glucosamine + G00012 <=> UDP + G00013 (R05983, EC 2.4.1.101). Catalysed by alpha-1,3-mannosyl-glycoprotein beta-1,2-N-acetylglucosaminyltransferase: MGAT1 (100948255).
  (GlcNAc)3 (Man)5 (Asn)1 => (GlcNAc)3 (Man)3 (Asn)1. G00013 + 2 H2O <=> G00014 + 2 alpha-D-Mannose (R05984, EC 3.2.1.114). Catalysed by alpha-mannosidase II: MAN2A1 (100953447), MAN2A2 (100957305).
  (GlcNAc)3 (Man)3 (Asn)1 => (GlcNAc)4 (Man)3 (Asn)1. UDP-N-acetyl-D-glucosamine + G00014 <=> UDP + G00015 (R05985, EC 2.4.1.143). Catalysed by alpha-1,6-mannosyl-glycoprotein beta-1,2-N-acetylglucosaminyltransferase: MGAT2 (100946000).
  (GlcNAc)4 (Man)3 (Asn)1 => Core fucose. GDP-L-fucose + G00015 <=> GDP + Core fucose (R05988, EC 2.4.1.68). Catalysed by glycoprotein 6-alpha-L-fucosyltransferase: FUT8 (100942221).
  Core fucose => (Gal)2 (GlcNAc)4 (LFuc)1 (Man)3 (Asn)1. 2 UDP-D-galactose + Core fucose <=> 2 UDP + G00017 (R05989, EC 2.4.1.38). Catalysed by beta-1,4-galactosyltransferase 1: B4GALT1 (100962109); beta-1,4-galactosyltransferase 2: B4GALT2 (100945323); beta-1,4-galactosyltransferase 3: B4GALT3 (100950178).
  (GlcNAc)3 (Man)3 (Asn)1 => (GlcNAc)3 (LFuc)1 (Man)3 (Asn)1. GDP-L-fucose + G00014 <=> GDP + G10770 (R09319, EC 2.4.1.68). Catalysed by glycoprotein 6-alpha-L-fucosyltransferase: FUT8.
  (Gal)1 (GlcNAc)3 (LFuc)1 (Man)3 (Asn)1 => (Gal)1 (GlcNAc)2 (LFuc)1 (Man)3 (Asn)1. G13057 + H2O <=> N-Acetyl-D-glucosamine + G13058 (R09323, EC 3.2.1.52). Catalysed by hexosaminidase: HEXD (100946064).
  UDP-N-acetyl-D-glucosamine + N-Acetyl-D-glucosaminyldiphosphodolichol <=> UDP + N,N'-Chitobiosyldiphosphodolichol (R05970, EC 2.4.1.141). Catalysed by beta-1,4-N-acetylglucosaminyltransferase: ALG13 (100958975); beta-1,4-N-acetylglucosaminyltransferase: ALG14 (100943193).
  GDP-D-mannose + N,N'-Chitobiosyldiphosphodolichol <=> GDP + G00003 (R05972, EC 2.4.1.142). Catalysed by beta-1,4-mannosyltransferase: ALG1 (100962479).
  GDP-D-mannose + G00003 <=> GDP + G00004 (R05973, EC 2.4.1.132). Catalysed by alpha-1,3/alpha-1,6-mannosyltransferase: ALG2 (100953631).
  UDP-N-acetyl-D-glucosamine + G00015 <=> UDP + G00020 (R05987, EC 2.4.1.145). Catalysed by alpha-1,3-mannosylglycoprotein beta-1,4-N-acetylglucosaminyltransferase A/B: MGAT4D (100942075), 100945683, MGAT4A (100952526), MGAT4B (100955594).
  G00005 + GDP-D-mannose <=> G10526 + GDP (R06127, EC 2.4.1.131). Catalysed by alpha-1,2-mannosyltransferase: ALG11 (100946273).
  G10526 + GDP-D-mannose <=> G00006 + GDP (R06128, EC 2.4.1.131). Catalysed by alpha-1,2-mannosyltransferase: ALG11.
  GDP-D-mannose + G00004 <=> GDP + G00005 (R06238, EC 2.4.1.257). Catalysed by alpha-1,3/alpha-1,6-mannosyltransferase: ALG2.
  Dolichyl phosphate D-mannose + G00006 <=> Dolichyl phosphate + G10595 (R06258, EC 2.4.1.258). Catalysed by alpha-1,3-mannosyltransferase: ALG3 (100942989).
  Dolichyl phosphate D-mannose + G10596 <=> Dolichyl phosphate + G10597 (R06260, EC 2.4.1.260). Catalysed by alpha-1,6-mannosyltransferase: ALG12 (100966838).
  Dolichyl phosphate D-mannose + G10597 <=> Dolichyl phosphate + G00007 (R06261, EC 2.4.1.261). Catalysed by alpha-1,2-mannosyltransferase: ALG9 (100951367).

Interactions and regulation (reference wiring, genes placed by orthology):
  Key: -> activation, -| inhibition, => induced expression, =| repressed expression, --- binding, -+- dissociation, ..> indirect effect, -/- lost interaction, ... state change.
  MAN1B1 is linked to MAN1A1/MAN1A2/MAN1C1 (relation type not given)
  MAN1A1/MAN1A2/MAN1C1 is linked to MGAT1 (relation type not given)
  MGAT1 is linked to MAN2A1/MAN2A2 (relation type not given)
  MAN2A1/MAN2A2 is linked to MGAT2 (relation type not given)

Other genes on the map:
  ST3GAL3 (100957493): CMP-N-acetylneuraminate-beta-1,4-galactoside alpha-2,3-sialyltransferase isoform X1 [K00781; EC 2.4.3.6]
  B4GALNT3 (100961561): beta-1,4-N-acetylgalactosaminyltransferase 3 [K09656; EC 2.4.1.244]
  B4GALNT4 (100944061): N-acetyl-beta-glucosaminyl-glycoprotein 4-beta-N-acetylgalactosaminyltransferase 1 [K09657; EC 2.4.1.244]
  CHST8 (100955687): carbohydrate 4-sulfotransferase 8 [K09672; EC 2.8.2.-]
  CHST9 (100951633): carbohydrate 4-sulfotransferase 9 [K09673; EC 2.8.2.-]
  HEXA (100944788): beta-hexosaminidase subunit alpha [K12373; EC 3.2.1.52]
  HEXB (100963595): beta-hexosaminidase subunit beta [K12373; EC 3.2.1.52]
  MGAT4C (100951828): alpha-1,3-mannosyl-glycoprotein 4-beta-N-acetylglucosaminyltransferase C [K13748; EC 2.4.1.201, 2.4.1.145]

This pathway is Various types of N-glycan biosynthesis - Otolemur garnettii (small-eared galago).
KEGG pathway oga00513
Class: Metabolism > Glycan biosynthesis and metabolism

Modules complete in this genome:
  N-glycosylation by oligosaccharyltransferase (M00072)
